Gut microbiome atlas model msp_0541: genome-scale metabolic model of unclassified Clostridiales 5 (metagenomic species pangenome msp_0541)
An automatically built model of a metagenomic species pangenome from the Human Gut Microbiome Atlas. It has no gene rules.

The model has 1631 reactions, 1622 metabolites and 0 genes. Metabolites by compartment: cytosol 1469, boundary 152, extracellularC 1.
The model file names no subsystems; reactions are grouped by the subsystem or pathway that their identifiers have in BiGG, VMH, KEGG or MetaCyc, so a group may be only a fragment of its pathway.

Subsystems (reactions, genes):
- Reactions with no subsystem: 481, 0
- Transport: 163, 0
- Exchange and demand reactions: 143, 0
- Purine metabolism: 64, 0
- Pyrimidine metabolism: 47, 0
- Cysteine and methionine metabolism: 29, 0
- Fatty acid biosynthesis: 25, 0
- Arginine and proline metabolism: 23, 0
- Glycine, serine and threonine metabolism: 21, 0
- Pentose and glucuronate interconversions: 21, 0
- Porphyrin and chlorophyll metabolism: 19, 0
- Aminoacyl-tRNA biosynthesis: 18, 0
- Galactose metabolism: 17, 0
- Pentose phosphate pathway: 17, 0
- Glycolysis / Gluconeogenesis: 16, 0
- Starch and sucrose metabolism: 16, 0
- Alanine, aspartate and glutamate metabolism: 16, 0
- Amino sugar and nucleotide sugar metabolism: 15, 0
- Ubiquinone and other terpenoid-quinone biosynthesis: 15, 0
- One carbon pool by folate: 15, 0
- Terpenoid backbone biosynthesis: 15, 0
- Lysine biosynthesis: 14, 0
- Nicotinate and nicotinamide metabolism: 13, 0
- Drug metabolism - other enzymes: 13, 0
- Pyruvate metabolism: 12, 0
- Glyoxylate and dicarboxylate metabolism: 12, 0
- Glycerophospholipid metabolism: 12, 0
- Glycerolipid metabolism: 12, 0
- Pantothenate and CoA biosynthesis: 11, 0
- Fatty Acid Degradation: 11, 0
- Methane metabolism: 10, 0
- Citrate cycle (TCA cycle): 10, 0
- Folate biosynthesis: 10, 0
- Phenylalanine, tyrosine and tryptophan biosynthesis: 10, 0
- Fructose and mannose metabolism: 10, 0
- Propanoate metabolism: 10, 0
- Histidine metabolism: 10, 0
- Butanoate metabolism: 10, 0
- Riboflavin metabolism: 9, 0
- Thiamine metabolism: 9, 0
- Tryptophan metabolism: 9, 0
- Phenylalanine metabolism: 8, 0
- Valine, leucine and isoleucine degradation: 8, 0
- Primary bile acid biosynthesis: 8, 0
- Peptidoglycan biosynthesis: 8, 0
- Benzoate degradation: 7, 0
- Taurine and hypotaurine metabolism: 6, 0
- Streptomycin biosynthesis: 6, 0
- Ascorbate and aldarate metabolism: 6, 0
- Vitamin B6 metabolism: 5, 0
- Cyanoamino acid metabolism: 5, 0
- Sphingolipid metabolism: 5, 0
- Chloroalkane and chloroalkene degradation: 5, 0
- Chlorocyclohexane and chlorobenzene degradation: 5, 0
- Nitrogen metabolism: 4, 0
- beta-Alanine metabolism: 4, 0
- Lysine degradation: 4, 0
- Glutathione metabolism: 4, 0
- Tyrosine metabolism: 4, 0
- Valine, leucine and isoleucine biosynthesis: 4, 0
- Aminobenzoate degradation: 4, 0
- Selenocompound metabolism: 4, 0
- Steroid hormone biosynthesis: 4, 0
- D-Glutamine and D-glutamate metabolism: 3, 0
- D-Alanine metabolism: 3, 0
- Synthesis and degradation of ketone bodies: 3, 0
- Sulfur metabolism: 3, 0
- Carbon fixation in photosynthetic organisms: 3, 0
- Biotin metabolism: 3, 0
- Phenylpropanoid biosynthesis: 3, 0
- Lipoic acid metabolism: 3, 0
- alpha-Linolenic acid metabolism: 3, 0
- Drug metabolism - cytochrome P450: 3, 0
- Inositol phosphate metabolism: 2, 0
- L-idonate degradation: 2, 0
- Retinol metabolism: 2, 0
- C5-Branched dibasic acid metabolism: 2, 0
- Caprolactam degradation: 2, 0
- Steroid biosynthesis: 2, 0
- Styrene degradation: 2, 0
- Butirosin and neomycin biosynthesis: 2, 0
- Naphthalene degradation: 2, 0
- Metabolism of xenobiotics by cytochrome P450: 2, 0
- adenosylcobalamin biosynthesis II (aerobic): 2, 0
- Ether lipid metabolism: 2, 0
- (aminomethyl)phosphonate degradation: 1, 0
- pyruvate fermentation to acetate and lactate I: 1, 0
- superoxide radicals degradation: 1, 0
- glucose and glucose-1-phosphate degradation: 1, 0
- superpathway of chorismate metabolism: 1, 0
- glycerol degradation V: 1, 0
- Fatty acid elongation: 1, 0
- Toluene degradation: 1, 0
- superpathway of (Kdo)2-lipid A biosynthesis: 1, 0
- D-arabinose degradation II: 1, 0
- 4-hydroxyphenylacetate degradation: 1, 0
- sedoheptulose bisphosphate bypass: 1, 0
- L-lysine biosynthesis I: 1, 0
- methylglyoxal degradation VI: 1, 0
- superpathway of seleno-compound metabolism: 1, 0
- arachidonate metabolites biosynthesis: 1, 0
- 4-hydroxymandelate degradation: 1, 0
- D-Arginine and D-ornithine metabolism: 1, 0
- lactose degradation II: 1, 0
- Polycyclic aromatic hydrocarbon degradation: 1, 0
- poly(ribitol phosphate) wall teichoic acid biosynthesis I (B. subtilis): 1, 0
- Biosynthesis of ansamycins: 1, 0
- Biosynthesis of vancomycin group antibiotics: 1, 0
- formaldehyde oxidation II (glutathione-dependent): 1, 0
- kojibiose degradation: 1, 0
- oxalate degradation II: 1, 0
- L-tyrosine degradation IV (to 4-methylphenol): 1, 0
- long-chain fatty acid activation: 1, 0
- Glycosphingolipid biosynthesis - ganglio series: 1, 0
- Penicillin and cephalosporin biosynthesis: 1, 0
- UREA CYCLE: 1, 0
- vancomycin resistance I: 1, 0
- Biosynthesis of unsaturated fatty acids: 1, 0
- Geraniol degradation: 1, 0
- enterobacterial common antigen biosynthesis: 1, 0
- superpathway of cytosolic glycolysis (plants), pyruvate dehydrogenase and TCA cycle: 1, 0
- superpathway of fatty acid biosynthesis II (plant): 1, 0
- palmitate biosynthesis I (animals and fungi): 1, 0
- spermine and spermidine degradation I: 1, 0
- superpathway of phospholipid biosynthesis I (bacteria): 1, 0
- Flavone and flavonol biosynthesis: 1, 0
- Arachidonic acid metabolism: 1, 0
- Phosphonate and phosphinate metabolism: 1, 0
- Limonene and pinene degradation: 1, 0
- ATP biosynthesis: 1, 0
- L-leucine degradation I: 1, 0

Biomass reaction Biomass_Bacteria: 54.613 H2O + 59.98 ATP + 0.001787 NAD + 4.5e-05 NADH + 0.000335 NADPH + 0.000112 NADP + 0.000168 CoA + 0.01128 NH3 + 0.000223 FAD + 0.000223 Pyridoxal phosphate + 0.000223 S-Adenosyl-L-methionine + 0.000279 Acetyl-CoA + 0.2557 L-Glutamate + 0.000223 Heme + 0.003008 Mn2+ + 0.5953 Glycine + 0.003008 Zn2+ + 0.4991 L-Alanine + 0.2091 GTP + 0.3334 L-Lysine + 0.2342 L-Aspartate + 0.000223 GSH + 0.00376 Sulfate + 0.2874 L-Arginine + 0.1298 CTP + 0.2557 L-Glutamine + 0.2097 L-Serine + 0.000223 TPP + 0.003008 Cu2+ + 0.1493 L-Methionine + 0.1401 UTP + 0.004512 Ca2+ + 0.05523 L-Tryptophan + 0.18 L-Phenylalanine + 0.134 L-Tyrosine + 3.1e-05 Malonyl-CoA + 9.8e-05 Succinyl-CoA + 0.08899 L-Cysteine + 0.000223 Tetrahydrofolate + 0.004512 Cl- + 0.4378 L-Leucine + 0.02481 dATP + 0.03327 Putrescine + 0.0921 L-Histidine + 0.000223 5-10-Methylenetetrahydrofolate + 0.2148 L-Proline + 0.2342 L-Asparagine + 0.003008 Co2+ + 0.4119 L-Valine + 0.2465 L-Threonine + 0.000223 10-Formyltetrahydrofolate + 0.000223 Chorismate + 0.000223 Riboflavin + 0.02561 dGTP + 0.007519 Mg + 0.006744 Spermidine + 0.2823 L-Isoleucine + 0.000223 5-Methyltetrahydrofolate + 0.02561 dCTP + 0.02481 TTP + 0.000223 Siroheme + 5.5e-05 Bactoprenyl diphosphate + 0.006767 Fe2+ + 0.006767 fe3 + 0.001345 two linked disacharide tripeptide murein units (uncrosslinked, middle of chain) + 0.000605 two disacharide linked murein units, tripeptide crosslinked tetrapeptide (A2pm->D-ala) (middle of chain) + 0.005381 two linked disacharide tetrapeptide murein units (uncrosslinked, middle of chain) + 0.005448 two disacharide linked murein units, tetrapeptide corsslinked tetrapeptide (A2pm->D-ala) (middle of chain) + 0.000673 three disacharide linked murein units (tetrapeptide crosslinked tetrapeptide (A2pm->D-ala) & tetrapeptide corsslinked tetrapeptide (A2pm->D-ala)) (middle of chain) => 59.81 ADP + 58.8062 Phosphate + 0.7498 PPi + 59.81 H+ + Biomass